Pyrimidine catabolism

Organism: Bos taurus
Source: Reactome R-BTA-73621; GO: pyrimidine nucleoside catabolic process (GO:0046135)

Inferred computationally, by protein orthology, from the curated human pathway; names of forms and residue numbers follow that pathway's proteins.

Parent pathway: Nucleotide catabolism

PMID: 3090932, 10989446

Steps, following the curated links (steps without a link are placed after those that make their inputs):

(1) uridine + phosphate => alpha-D-ribose 1-phosphate + uracil
Equation: Pi + (d)Ura => Ura + R1P, dRibP
Compartment: cytosol
Catalyst: UPP1, UPP2, uridine phosphorylase activity (EC 2.4.2.3)
Where:
  (d)Ura = any of Ura-Rib, dU
  Ura-Rib = uridine
  dU = 2'-deoxyuridine
  Ura = uracil
  R1P, dRibP = any of R1P, dRibP
  R1P = alpha-D-ribose 1-phosphate(2-)
  dRibP = 2-deoxy-D-ribofuranose 1-phosphate(2-)
  UPP1, UPP2 = any of UPP1 dimer, UPP2
  UPP1 dimer = complex of 2 UPP1
PMID: 19291308, 7488099, 12849978
Follows, from another pathway: cytidine + H2O + H(+) => uridine + NH4(+) (in Pyrimidine salvage)

(2) reduction of uracil to form dihydrouracil
Equation: Ura + NADPH + H+ => Hydrouracil + NADP+
Compartment: cytosol
Catalyst: DPYD dimer, dihydropyrimidine dehydrogenase (NADP+) activity (EC 1.3.1.2)
Where:
  Hydrouracil = 5,6-dihydrouracil
  DPYD dimer = complex of 4 Iron Sulfur Cluster, 4 FMN, 2 DPYD, 4 FAD(3-)
PMID: 8083224
Next: step 3

(3) conversion of 5,6-dihydrouracil to 3-ureidopropionate
Equation: H2O + Hydrouracil => H+ + UPROP
Compartment: cytosol
Catalyst: DPYS tetramer, dihydropyrimidinase activity (EC 3.5.2.2)
Where:
  UPROP = N-carbamoyl-beta-alaninate
  DPYS tetramer = complex of 4 Zn2+, 4 DPYS
PMID: 9718352
Next: step 4

(4) conversion of 3-ureidopropionate to beta-alanine
Equation: H2O + 2 H+ + UPROP => b-Ala + NH4+ + CO2
Compartment: cytosol
Catalyst: UPB1:Zn2+, beta-ureidopropionase activity (EC 3.5.1.6)
Where:
  b-Ala = beta-alanine zwitterion
  UPB1:Zn2+ = complex of UPB1, Zn2+
PMID: 15385443
Leads on, in another pathway, to: 2 ATP + NH4+ + HCO3- => 2 ADP + orthophosphate + carbamoyl phosphate (in Urea cycle)

(5) reduction of thymine to form 5,6-Dihydrothymine
Equation: Thy + NADPH + H+ => Dihydrothymine + NADP+
Compartment: cytosol
Catalyst: DPYD dimer, dihydropyrimidine dehydrogenase (NADP+) activity (EC 1.3.1.2)
Where:
  Thy = thymine
  Dihydrothymine = 5,6-dihydrothymine
PMID: 8083224
Next: step 6

(6) conversion of 5,6-Dihydrothymine to 3-Ureidoisobutyrate
Equation: H2O + Dihydrothymine => UIBA + H+
Compartment: cytosol
Catalyst: DPYS tetramer, dihydropyrimidinase activity (EC 3.5.2.2)
Where:
  UIBA = 3-ureidoisobutyrate(1-)
PMID: 9718352
Next: step 7

(7) conversion of 3-Ureidoiosbutyrate to 3-Aminoisobutyrate
Equation: UIBA + H2O + 2 H+ => NH4+ + 3AIB + CO2
Compartment: cytosol
Catalyst: UPB1:Zn2+, beta-ureidopropionase activity (EC 3.5.1.6)
Where:
  3AIB = (R)-3-aminoisobutyric acid zwitterion
PMID: 15385443, 10989446

(8) UMP + H2O => uridine + phosphate
Equation: H2O + (d)CMP, TMP, (d)UMP => Pi + (d)C, T, (d)U
Compartment: cytosol
Catalyst: NT5C3 holoenzyme, 5'-nucleotidase activity (EC 3.1.3.5)
Where:
  (d)CMP, TMP, (d)UMP = any of CMP, dCMP, TMP, UMP, dUMP
  CMP = cytidine 5'-monophosphate(2-)
  dCMP = 2'-deoxycytosine 5'-monophosphate(2-)
  TMP = dTMP(2-)
  UMP = uridine 5'-monophosphate(2-)
  (d)C, T, (d)U = any of Cyt-Rib, dC, Thy-dRib, Ura-Rib, dU
  Cyt-Rib = cytidine
  dC = 2'-deoxycytidine
  Thy-dRib = thymidine
  NT5C3 holoenzyme = complex of NT5C3A, Mg2+
PMID: 11795870, 9428647, 11369620, 12580951

(9) UMP + H2O => uridine + phosphate
Equation: TMP, U2MP, U3MP, UMP, dU3MP, dUMP + H2O => Pi + Thy-Rib, (d)U
Compartment: cytosol
Catalyst: NT5C dimer, 5'-nucleotidase activity (EC 3.1.3.5)
Where:
  TMP, U2MP, U3MP, UMP, dU3MP, dUMP = any of TMP, U2MP, U3MP, UMP, dU3MP, dUMP
  U2MP = uridine 2'-phosphate(2-)
  U3MP = 3'-UMP(2-)
  dU3MP = 2'-deoxyuridine 3'-monophosphate(2-)
  Thy-Rib, (d)U = any of Thy-dRib, Ura-Rib, dU
  NT5C dimer = complex of 2 NT5C, 2 Mg2+
PMID: 11083867, 2157703, 10681516

(10) UMP + H2O => uridine + phosphate
Equation: TMP, UMP, dU5MP, U2MP, U3MP + H2O => Pi + Thy-dRib, Ura-Rib, dU
Compartment: mitochondrial matrix
Catalyst: NT5M dimer, 5'-nucleotidase activity (EC 3.1.3.5)
Where:
  TMP, UMP, dU5MP, U2MP, U3MP = any of TMP, UMP, dUMP, U2MP, U3MP
  Thy-dRib, Ura-Rib, dU = any of Thy-dRib, Ura-Rib, dU
  NT5M dimer = complex of 2 Mg2+, 2 NT5M
PMID: 12124385, 10899995, 12352955

(11) UMP + H2O => uridine + phosphate
Equation: H2O + (d)CMP, TMP, (d)UMP => Pi + (d)C, T, (d)U
Compartment: cytosol
Catalyst: NT5C1A tetramer, 5'-nucleotidase activity (EC 3.1.3.5)
Activated by: ADP
Where:
  NT5C1A tetramer = complex of 4 Mg2+, 4 NT5C1A
PMID: 10364222, 2344353, 11133996, 12947102

(12) UMP + H2O => uridine + phosphate
Equation: CMP, TMP, UMP + H2O => Pi + Cyt-Rib, Thy-dRib, Ura-Rib
Compartment: extracellular region
Catalyst: NT5E:Zn2+ dimer [plasma membrane], 5'-nucleotidase activity (EC 3.1.3.5)
Where:
  CMP, TMP, UMP = any of CMP, TMP, UMP
  Cyt-Rib, Thy-dRib, Ura-Rib = any of Cyt-Rib, Thy-dRib, Ura-Rib
  NT5E:Zn2+ dimer = complex of 2 Zn2+, 2 NT5E
PMID: 16377327, 2826576, 2129526

Participating genes (10): DPYS, F1N549, NT5C, NT5C1A, NT5C3A, NT5E, NT5M, UPB1, UPP1, UPP2